1,4-dihydroxy-2-naphthoate biosynthesis in Gordonibacter urolithinfaciens

Class: Quinol/quinone metabolism. Proteins placed by automatic annotation (unreviewed entries).

Sub-pathway: 1,4-dihydroxy-2-naphthoate from chorismate
Step 2 of 7: 2-succinyl-5-enolpyruvyl-6-hydroxy-3-cyclohexene-1-carboxylic-acid synthase (EC 2.2.1.9). Genes: menD (GO738_10035, A0A6N8IK78)
  isochorismate + 2-oxoglutarate + H(+) = 5-enolpyruvoyl-6-hydroxy-2-succinyl-cyclohex-3-ene-1-carboxylate + CO2 [RHEA:25593]
Step 6 of 7: 1,4-dihydroxy-2-naphthoyl-CoA synthase (EC 4.1.3.36). Genes: menB (GO738_10020, A0A6N8ILG7)
  2-succinylbenzoyl-CoA + H(+) = 1,4-dihydroxy-2-naphthoyl-CoA + H2O [RHEA:26562]

Not placed at a step:
Other members. Genes: menC (GO738_10015, A0A6N8IIV9)
